Phosphatidylglycerol biosynthesis in Callipepla squamata

Class: Phospholipid metabolism. Proteins placed by automatic annotation (unreviewed entries).

Sub-pathway: phosphatidylglycerol from CDP-diacylglycerol
Step 1 of 2: CDP-diacylglycerol--glycerol-3-phosphate 1-phosphatidyltransferase (EC 2.7.8.5). Genes: ASZ78_013659 (A0A226N0J1)
  a CDP-1,2-diacyl-sn-glycerol + sn-glycerol 3-phosphate = a 1,2-diacyl-sn-glycero-3-phospho-(1'-sn-glycero-3'-phosphate) + CMP + H(+) [RHEA:12593]
